Organism: Phragmitibacter flavus. Proteins placed by automatic annotation (unreviewed entries).

Sub-pathway: CoA from (R)-pantothenate
Step 1 of 5: pantothenate kinase (EC 2.7.1.33). Genes: coaX (FEM03_04750, A0A5R8KIF0)
  (R)-pantothenate + ATP = (R)-4'-phosphopantothenate + ADP + H(+) [RHEA:16373]
Step 4 of 5: pantetheine-phosphate adenylyltransferase (EC 2.7.7.3). Genes: coaD (FEM03_16965, A0A5R8KBG4)
  (R)-4'-phosphopantetheine + ATP + H(+) = 3'-dephospho-CoA + diphosphate [RHEA:19801]
Step 5 of 5: dephospho-CoA kinase (EC 2.7.1.24). Genes: coaE (FEM03_05345, A0A5R8KH53)
  3'-dephospho-CoA + ATP = ADP + CoA + H(+) [RHEA:18245]

Pathway: coenzyme A biosynthesis (cofactor biosynthesis) in Phragmitibacter flavus.
